Ascorbate and aldarate metabolism - Exiguobacterium sp. U13-1
KEGG pathway exu00053
Organism: Exiguobacterium sp. U13-1 (Prokaryotes > Bacteria > Bacilli > Exiguobacterium)
Projected from a reference pathway through KEGG orthologs, so not all of it need apply to this organism.
Class: Metabolism > Carbohydrate metabolism

[UDP-GlcA/GalA biosynthesis, UDP-Glc => UDP-GlcA => UDP-GalA (module M00999, complete in this genome)]
1. UDP-glucose => UDP-glucuronate. UDP-glucose + H2O + 2 NAD+ <=> UDP-glucuronate + 2 NADH + 2 H+ (R00286, EC 1.1.1.22). Catalysed by UDPglucose 6-dehydrogenase: ESP131_00145.
2. UDP-glucuronate <=> UDP-D-galacturonate (R01385, EC 5.1.3.6). Catalysed by UDP-glucuronate 4-epimerase: ESP131_16160, ESP131_01105.

[Further reactions]
- D-Glucuronolactone <=> D-Glucarate. D-Glucuronolactone + NAD+ + 2 H2O <=> D-Glucarate + NADH + H+ (R02957, EC 1.2.1.3). Catalysed by aldehyde dehydrogenase (NAD+): ESP131_05530, ESP131_04475.
- 2,5-Dioxopentanoate <=> 2-Oxoglutarate. 2,5-Dioxopentanoate + NADP+ + H2O <=> 2-Oxoglutarate + NADPH + H+ (R00264, EC 1.2.1.3). Catalysed by aldehyde dehydrogenase (NAD+): ESP131_05530, ESP131_04475.

[Modules complete in this genome]
- UDP-GlcA/GalA biosynthesis, UDP-Glc => UDP-GlcA => UDP-GalA (M00999)
